One subsystem of EMBL GEMs Arthrobacter nitrophenolicus SJCon, a genome-scale metabolic model of Arthrobacter nitrophenolicus SJCon: 8 reactions and 9 genes.
The model file names no subsystems; reactions are grouped by the subsystem or pathway that their identifiers have in BiGG, VMH, KEGG or MetaCyc, so a group may be only a fragment of its pathway.

- FADH2 + O2 + 4-Hydroxyphenylacetate → FAD + H2O + 3-4-Dihydroxyphenylacetate in the cytosol. 4 hydroxyphenylacetate 3 monooxygenase FADH2 (EC 1.14.14.9), encoded by WP_009358125.1 or WP_009372869.1.
- O2 + 3-4-Dihydroxyphenylacetate → H+ + 2-Hydroxy-5-carboxymethylmuconate-Semialdehyde in the cytosol. 3 4 dihydroxyphenylacetate 2 3 dioxygenase (EC 1.13.11.15), no gene assigned.
- H2O + NAD+ + 2-Hydroxy-5-carboxymethylmuconate-Semialdehyde → 2 H+ + NADH + 5-Carboxymethyl-2-hydroxymuconate in the cytosol. 4 carboxy 2 hydroxymuconate 6 semialdehyde dehydrogenase (EC 1.2.1.60), encoded by WP_009357365.1.
- 5-Carboxymethyl-2-hydroxymuconate → 5-Carboxy-2-oxohept-3-enedioate in the cytosol. 5 carboxymethyl 2 hydroxymuconate delta isomerase (EC 5.3.3.10), no gene assigned.
- H+ + 5-Carboxy-2-oxohept-3-enedioate → CO2 + 2-Hydroxyhepta-2-4-dienedioate in the cytosol. 5 carboxy 2 oxohept 3 enedioate decarboxylation, encoded by WP_009358888.1 or WP_035752225.1.
- H2O + 2-Hydroxyhepta-2-4-dienedioate → 4-Hydroxy-2-ketopimelate in the cytosol. 2hh24dd hydratase, encoded by WP_009357502.1.
- 4-Hydroxy-2-ketopimelate → Pyruvate + Succinic semialdehyde in the cytosol. 4h2kpi Lyase (EC 4.1.2.52), encoded by WP_009357367.1.
- H+ + NADH + O2 + 4-Hydroxyphenylacetate → H2O + NAD+ + 3-4-Dihydroxyphenylacetate in the cytosol. 4 hydroxyphenylacetate 3 monooxygenase nadh (EC 1.14.14.9), encoded by WP_009358125.1 or WP_009372869.1 or WP_083875122.1 or (WP_009357619.1 and WP_009358125.1).

Genes: WP_009357502.1, WP_009357367.1, WP_009358125.1, WP_009372869.1, WP_009357365.1, WP_083875122.1, WP_009357619.1, WP_009358888.1, WP_035752225.1

Subsystem: 4 hydroxyphenylacetate catabolism